Organism: Sulfuriflexus mobilis aks1, genome GCF_003967195.1 (Gammaproteobacteria); 8 of 16 orthologous groups of one pathway present.

- GltA, Citrate synthase (COG0372; EC 2.3.3.16): EL386_RS12940 (WP_126456647.1, 385 aa)
- AcnB, Aconitase B (COG1049; EC 4.2.1.3): EL386_RS08415 (WP_126455250.1, 852 aa)
- Icd, Isocitrate dehydrogenase (COG0538; EC 1.1.1.42): EL386_RS08375 (WP_126455234.1, 418 aa)
- LeuB, Isocitrate dehydrogenase (COG0473; EC 1.1.1.42): EL386_RS10660 (WP_126456064.1, 361 aa)
- SucD, Succinyl-CoA synthetase, alpha subunit (COG0074; EC 6.2.1.5): EL386_RS03725 (WP_126453560.1, 291 aa)
- SucC, Succinyl-CoA synthetase, beta subunit (COG0045; EC 6.2.1.5): EL386_RS03720 (WP_126453558.1, 390 aa)
- SdhA, Succinate dehydrogenase, flavoprotein subunit (COG1053; EC 1.3.5.1): EL386_RS09090 (WP_126455488.1, 587 aa), EL386_RS14615 (WP_126456958.1, 635 aa)
- SdhB/FrdB, Succinate dehydrogenase, Fe-S protein subunit (COG0479; EC 1.3.5.1): EL386_RS09085 (WP_126455486.1, 230 aa)
Not found in this genome: AcnA (COG1048), IcdM (COG2838), SucA (COG0567), TtdA (COG1951), FumA (COG1838), FumC (COG0114), Mdh (COG0039), AllD (COG2055)

Pathway or system: TCA cycle.
